Lipoprotein biosynthesis (signal peptide cleavage) in Flavobacterium aquatile LMG 4008 = ATCC 11947

Class: Protein modification. Proteins placed by automatic annotation (unreviewed entries).

Other members. Genes: lspA (LG45_12815, A0A095TXQ1)
